Menaquinone biosynthesis in Sulfurospirillum barnesii SES-3

Genome GCF_000265295.1 (Campylobacterota); 7 of 12 orthologous groups present.

- MenH, 2-succinyl-6-hydroxy-2,4-cyclohexadiene-1-carboxylate synthase (COG0596; EC 4.2.99.20): SULBA_RS06015 (WP_014769389.1, 239 aa), SULBA_RS11160 (WP_014770397.1, 437 aa)
- MenE/FadK, O-succinylbenzoic acid-CoA ligase (COG0318; EC 6.2.1.26): SULBA_RS00760 (WP_041671876.1, 518 aa)
- FadM, 1,4-dihydroxy-2-naphthoyl-CoA hydrolase (COG0824; EC 3.1.2.28): SULBA_RS04895 (WP_014769164.1, 127 aa)
- MqnA, Chorismate dehydratase (COG1427; EC 4.2.1.151): SULBA_RS02505 (WP_014768700.1, 223 aa)
- Add, 6-amino-6-deoxyfutalosine deaminase (COG1816; EC 3.5.4.40): SULBA_RS01500 (WP_014768508.1, 327 aa), SULBA_RS02500 (WP_216593426.1, 368 aa)
- MtnN, Futalosine hydrolase (COG0775; EC 3.2.2.26): SULBA_RS00380 (WP_014768294.1, 182 aa), SULBA_RS02890 (WP_014768771.1, 231 aa), SULBA_RS10765 (WP_245391409.1, 177 aa)
- MqnD, 1,4-dihydroxy-6-naphtoate synthase (COG2107; EC 4.1.-.-): SULBA_RS12220 (WP_041671862.1, 298 aa)
Not found in this genome: MenF (COG1169), MenD (COG1165), MenC (COG1441), MenB (COG0447), MenA (COG1575)
